Organism: Ruegeria marisrubri. Proteins placed by automatic annotation (unreviewed entries).

Sub-pathway: L-tryptophan from chorismate
Step 1 of 5: anthranilate synthase (EC 4.1.3.27). Genes: trpE (AVO45_02830, A0A101CZ67)
  chorismate + L-glutamine = anthranilate + pyruvate + L-glutamate + H(+) [RHEA:21732]
Step 2 of 5: anthranilate phosphoribosyltransferase (EC 2.4.2.18). Genes: trpD (AVO45_02815, A0A101CYX0)
  N-(5-phospho-beta-D-ribosyl)anthranilate + diphosphate = 5-phospho-alpha-D-ribose 1-diphosphate + anthranilate [RHEA:11768]
Step 3 of 5: phosphoribosylanthranilate isomerase (EC 5.3.1.24). Genes: trpF (AVO45_04825, A0A0X3TZB5)
  N-(5-phospho-beta-D-ribosyl)anthranilate = 1-(2-carboxyphenylamino)-1-deoxy-D-ribulose 5-phosphate [RHEA:21540]
Step 4 of 5: indole-3-glycerol-phosphate synthase (EC 4.1.1.48). Genes: trpC (AVO45_02810, A0A101CZ21)
  1-(2-carboxyphenylamino)-1-deoxy-D-ribulose 5-phosphate + H(+) = (1S,2R)-1-C-(indol-3-yl)glycerol 3-phosphate + CO2 + H2O [RHEA:23476]
Step 5 of 5: tryptophan synthase (EC 4.2.1.20). Genes: trpB (AVO45_08620, A0A0X3TSK2), trpB (AVO45_04835, A0A0X3TXB2), trpA (AVO45_04870, A0A0X3TXE0)
  (1S,2R)-1-C-(indol-3-yl)glycerol 3-phosphate + L-serine = D-glyceraldehyde 3-phosphate + L-tryptophan + H2O [RHEA:10532]

Pathway: L-tryptophan biosynthesis (amino-acid biosynthesis) in Ruegeria marisrubri.
